# Carotenoid biosynthesis - Trichormus variabilis
KEGG pathway ava00906
Organism: Trichormus variabilis (Prokaryotes > Bacteria > Cyanobacteriota > Trichormus)
The steps and any description are KEGG's general ones. This genome's genes are matched to them by orthology.
Class: Metabolism > Metabolism of terpenoids and polyketides

Lycopene biosynthesis, geranylgeranyl-PP => lycopene (module M00097, complete in this genome):
1. Geranylgeranyl diphosphate => Prephytoene diphosphate. 2 Geranylgeranyl diphosphate <=> Diphosphate + Prephytoene diphosphate (R02065, EC 2.5.1.32). Catalysed by 15-cis-phytoene synthase: Ava_4794.
2. Prephytoene diphosphate => 15-cis-Phytoene. Prephytoene diphosphate <=> Diphosphate + 15-cis-Phytoene (R04218, EC 2.5.1.32). Catalysed by 15-cis-phytoene synthase: Ava_4794.
3. 15-cis-Phytoene => 15,9'-dicis-Phytofluene. 15-cis-Phytoene + Plastoquinone <=> 15,9'-dicis-Phytofluene + Plastoquinol (R09653, EC 1.3.5.5). Catalysed by 15-cis-phytoene desaturase: Ava_4795.
4. 15,9'-dicis-Phytofluene => 9,15,9'-tricis-zeta-Carotene. 15,9'-dicis-Phytofluene + Plastoquinone <=> 9,15,9'-tricis-zeta-Carotene + Plastoquinol (R09654, EC 1.3.5.5). Catalysed by 15-cis-phytoene desaturase: Ava_4795.
5. 9,15,9'-tricis-zeta-Carotene <=> 9,9'-dicis-zeta-Carotene (R09655, EC 5.2.1.12). Catalysed by zeta-carotene isomerase: Ava_1748.
6. 9,9'-dicis-zeta-Carotene => 7,9,9'-tricis-Neurosporene. 9,9'-dicis-zeta-Carotene + Quinone <=> 7,9,9'-tricis-Neurosporene + Hydroquinone (R09656, EC 1.3.5.6). Catalysed by zeta-carotene desaturase: Ava_0200.
7. 7,9,9'-tricis-Neurosporene => 7,9,7',9'-tetracis-Lycopene. 7,9,9'-tricis-Neurosporene + Quinone <=> 7,9,7',9'-tetracis-Lycopene + Hydroquinone (R09658, EC 1.3.5.6). Catalysed by zeta-carotene desaturase: Ava_0200.
8. 7,9,7',9'-tetracis-Lycopene <=> Lycopene (R07512, EC 5.2.1.13). Catalysed by prolycopene isomerase: Ava_3112.
9. From the product of step 2: 15-cis-Phytoene => all-trans-Phytofluene. Reaction R09692. No gene is listed for this step.
10. all-trans-Phytofluene => all-trans-zeta-Carotene. all-trans-Phytofluene + Acceptor <=> all-trans-zeta-Carotene + Reduced acceptor (R04787, EC 1.3.5.5). Catalysed by 15-cis-phytoene desaturase: Ava_4795.
11. all-trans-zeta-Carotene => all-trans-Neurosporene. all-trans-zeta-Carotene + Reduced acceptor + Oxygen <=> all-trans-Neurosporene + 2 H2O + Acceptor (R04798, EC 1.3.5.6). Catalysed by zeta-carotene desaturase: Ava_0200.
12. all-trans-Neurosporene => Lycopene. all-trans-Neurosporene + Reduced acceptor + Oxygen <=> Lycopene + Acceptor + 2 H2O (R04800, EC 1.3.5.6). Catalysed by zeta-carotene desaturase: Ava_0200.

Zeaxanthin biosynthesis, lycopene => beta-carotene => zeaxanthin (module M01045, complete in this genome):
1. Lycopene <=> gamma-Carotene (R05341, EC 5.5.1.19). Catalysed by lycopene cyclase CruA: Ava_3214; lycopene cyclase CruP: Ava_4521.
2. gamma-Carotene <=> beta-Carotene (R03824, EC 5.5.1.19). Catalysed by lycopene cyclase CruA: Ava_3214; lycopene cyclase CruP: Ava_4521.
3. beta-Carotene => beta-Cryptoxanthin. beta-Carotene + 2 Reduced ferredoxin + H+ + Oxygen <=> beta-Cryptoxanthin + 2 Oxidized ferredoxin + H2O (R07558, EC 1.14.13.-). Catalysed by beta-carotene hydroxylase: Ava_1693.
4. beta-Cryptoxanthin => Zeaxanthin. beta-Cryptoxanthin + 2 Reduced ferredoxin + H+ + Oxygen <=> Zeaxanthin + 2 Oxidized ferredoxin + H2O (R07559, EC 1.14.13.-). Catalysed by beta-carotene hydroxylase: Ava_1693.

Further reactions:
* beta-Carotene => Echinenone. beta-Carotene + 2 Reduced acceptor + 2 Oxygen <=> Echinenone + 2 Acceptor + 3 H2O (R05345, EC 1.14.99.63). Catalysed by beta-carotene/zeaxanthin 4-ketolase: Ava_2048, Ava_3888.
* Echinenone => Canthaxanthin. Echinenone + 2 Reduced acceptor + 2 Oxygen <=> Canthaxanthin + 2 Acceptor + 3 H2O (R07563, EC 1.14.99.63). Catalysed by beta-carotene/zeaxanthin 4-ketolase: Ava_2048, Ava_3888.
* Prephytoene diphosphate => 15-cis-Phytoene. Prephytoene diphosphate <=> all-trans-Phytoene + Diphosphate (R07270, EC 2.5.1.32). Catalysed by 15-cis-phytoene synthase: Ava_4794.
* 15-cis-Phytoene => all-trans-Phytofluene. all-trans-Phytoene + Acceptor <=> all-trans-Phytofluene + Reduced acceptor (R04786, EC 1.3.5.5). Catalysed by 15-cis-phytoene desaturase: Ava_4795.
* gamma-Carotene => Chlorobactene. gamma-Carotene + 2 Acceptor <=> Chlorobactene + 2 Reduced acceptor (R07541, EC 1.3.99.39). Catalysed by carotenoid phi-ring synthase / carotenoid chi-ring synthase: Ava_0036.
* (2'S)-Deoxymyxol 2'-alpha-L-fucoside <=> (3R,2'S)-Myxol 2'-alpha-L-fucoside (R07556, EC 1.14.13.-). Catalysed by beta-carotene hydroxylase: Ava_1693.
* (3R,2'S)-Myxol 2'-alpha-L-fucoside => (3S,2'S)-4-Ketomyxol 2'-alpha-L-fucoside. (3R,2'S)-Myxol 2'-alpha-L-fucoside + 2 Reduced acceptor + 2 Oxygen <=> (3S,2'S)-4-Ketomyxol 2'-alpha-L-fucoside + 2 Acceptor + 3 H2O (R07557, EC 1.14.99.64). Catalysed by beta-carotene/zeaxanthin 4-ketolase: Ava_2048, Ava_3888.
* (2'S)-Deoxymyxol 2'-(2,4-di-O-methyl-alpha-L-fucoside) <=> (3R,2'S)-Myxol 2'-(2,4-di-O-methyl-alpha-L-fucoside) (R07554, EC 1.14.13.-). Catalysed by beta-carotene hydroxylase: Ava_1693.
* beta-Carotene => beta-Isorenieratene. beta-Carotene + 2 Acceptor <=> beta-Isorenieratene + 2 Reduced acceptor (R07857, EC 1.3.99.39). Catalysed by carotenoid phi-ring synthase / carotenoid chi-ring synthase: Ava_0036.
* beta-Isorenieratene => Isorenieratene. beta-Isorenieratene + 2 Acceptor <=> Isorenieratene + 2 Reduced acceptor (R07858, EC 1.3.99.39). Catalysed by carotenoid phi-ring synthase / carotenoid chi-ring synthase: Ava_0036.
* beta-Carotene <=> Echinenone (R12179). Catalysed by beta-carotene ketolase (CrtO type): Ava_1581.
* Echinenone => 3'-Hydroxyechinenone. Echinenone + 2 Reduced ferredoxin + H+ + Oxygen <=> 3'-Hydroxyechinenone + 2 Oxidized ferredoxin + H2O (R07561, EC 1.14.13.-). Catalysed by beta-carotene hydroxylase: Ava_1693.
* 3'-Hydroxyechinenone => Phoenicoxanthin. 3'-Hydroxyechinenone + 2 Reduced acceptor + 2 Oxygen <=> Phoenicoxanthin + 2 Acceptor + 3 H2O (R07566, EC 1.14.99.64). Catalysed by beta-carotene/zeaxanthin 4-ketolase: Ava_2048, Ava_3888.
* Adonixanthin => Astaxanthin. Adonixanthin + 2 Reduced acceptor + 2 Oxygen <=> Astaxanthin + 2 Acceptor + 3 H2O (R07573, EC 1.14.99.64). Catalysed by beta-carotene/zeaxanthin 4-ketolase: Ava_2048, Ava_3888.
* 3-Hydroxyechinenone => Phoenicoxanthin. 3-Hydroxyechinenone + 2 Reduced acceptor + 2 Oxygen <=> Phoenicoxanthin + 2 Acceptor + 3 H2O (R07567, EC 1.14.99.63). Catalysed by beta-carotene/zeaxanthin 4-ketolase: Ava_2048, Ava_3888.
* Echinenone <=> Canthaxanthin (R12180). Catalysed by beta-carotene ketolase (CrtO type): Ava_1581.
* Zeaxanthin => Adonixanthin. Zeaxanthin + 2 Reduced acceptor + 2 Oxygen <=> Adonixanthin + 2 Acceptor + 3 H2O (R07571, EC 1.14.99.64). Catalysed by beta-carotene/zeaxanthin 4-ketolase: Ava_2048, Ava_3888.
* beta-Cryptoxanthin => 3'-Hydroxyechinenone. beta-Cryptoxanthin + 2 Reduced acceptor + 2 Oxygen <=> 3'-Hydroxyechinenone + 2 Acceptor + 3 H2O (R07564, EC 1.14.99.63). Catalysed by beta-carotene/zeaxanthin 4-ketolase: Ava_2048, Ava_3888.
* beta-Cryptoxanthin => 3-Hydroxyechinenone. beta-Cryptoxanthin + 2 Reduced acceptor + 2 Oxygen <=> 3-Hydroxyechinenone + 2 Acceptor + 3 H2O (R07565, EC 1.14.99.64). Catalysed by beta-carotene/zeaxanthin 4-ketolase: Ava_2048, Ava_3888.

Modules complete in this genome:
* Lycopene biosynthesis, geranylgeranyl-PP => lycopene (M00097)
* Zeaxanthin biosynthesis, lycopene => beta-carotene => zeaxanthin (M01045)
